A KEGG organism pathway
Organism: Tarenaya hassleriana (spider flower) (Eukaryotes > Plants > Eudicots > Caper family)
Genes are placed on KEGG's reference pathway by orthology. The organism may not use every step.

## Reaction sequence 1
Step 1: D-Mannose => D-Mannose 6-phosphate. ATP + D-Mannose <=> ADP + D-Mannose 6-phosphate (R01326, EC 2.7.1.1). Catalysed by hexokinase: 104804004, 104804544, 104814575, 104811184.
Step 2: D-Mannose 6-phosphate <=> D-Mannose 1-phosphate (R01818, EC 5.4.2.8). Catalysed by phosphomannomutase: 104817282, 104827595.
Step 3: D-Mannose 1-phosphate => GDP-mannose. GTP + D-Mannose 1-phosphate <=> Diphosphate + GDP-mannose (R00885, EC 2.7.7.13). Catalysed by mannose-1-phosphate guanylyltransferase: 104810049, 104805421, 104806548, 104813854, 104824291.

## Reaction sequence 2
Step 1: GDP-mannose => GDP-4-dehydro-6-deoxy-D-mannose. GDP-mannose <=> GDP-4-dehydro-6-deoxy-D-mannose + H2O (R00888, EC 4.2.1.47). Catalysed by GDPmannose 4,6-dehydratase: 104826596, 104821321.
Step 2: GDP-4-dehydro-6-deoxy-D-mannose => GDP-L-fucose. GDP-L-fucose + NADP+ <=> GDP-4-dehydro-6-deoxy-D-mannose + NADPH + H+ (R05692, EC 1.1.1.271). Catalysed by GDP-L-fucose synthase: 104812192.

## Further reactions
- D-Fructose 6-phosphate <=> D-Mannose 6-phosphate. D-Mannose 6-phosphate <=> D-Fructose 6-phosphate (R00772, EC 5.3.1.8). Catalysed by mannose-6-phosphate isomerase: 104808353, 104805568, 104820945.
- D-Fructose => D-Fructose 6-phosphate. ATP + D-Fructose <=> ADP + D-Fructose 6-phosphate (R00760, EC 2.7.1.1, 2.7.1.4). Catalysed by hexokinase: 104804004, 104804544, 104814575, 104811184; fructokinase: 104806478, 104803759, 104800894, 104798731, 104805607, 104826198.
- D-Fructose 6-phosphate => D-Fructose 1,6-bisphosphate. ATP + D-Fructose 6-phosphate <=> ADP + D-Fructose 1,6-bisphosphate (R00756, EC 2.7.1.11). Catalysed by 6-phosphofructokinase 1: 104803999, 104806748, 104803746, 104804170, 104817745, 104813484, 104814585, 104811728, 104818304.
- D-Fructose 1,6-bisphosphate => D-Fructose 6-phosphate. D-Fructose 1,6-bisphosphate + H2O <=> D-Fructose 6-phosphate + Orthophosphate (R00762, EC 3.1.3.11). Catalysed by fructose-1,6-bisphosphatase I: 104805680, 104809201, 104806855, 104818451.
- D-Fructose 6-phosphate <=> D-Fructose 1,6-bisphosphate. Diphosphate + D-Fructose 6-phosphate <=> Orthophosphate + D-Fructose 1,6-bisphosphate (R00764, EC 2.7.1.90). Catalysed by diphosphate-dependent phosphofructokinase: 104804960, 104809476, 104806322, 104809665, 104813730, 104812017, 104818616.
- D-Fructose 1,6-bisphosphate <=> D-Glyceraldehyde 3-phosphate. D-Fructose 1,6-bisphosphate <=> Glycerone phosphate + D-Glyceraldehyde 3-phosphate (R01068, EC 4.1.2.13). Catalysed by fructose-bisphosphate aldolase, class I: 104807769, 104804115, 104805054, 104805087, 104816369, 104827479, 104823226, 104823466, 104824793, 104817719.
- D-Glyceraldehyde 3-phosphate <=> Glycerone phosphate (R01015, EC 5.3.1.1). Catalysed by triosephosphate isomerase (TIM): 104807802, 104804100, 104810776, 104824276, 104824776.
- beta-D-Fructose 2,6-bisphosphate => D-Fructose 6-phosphate. beta-D-Fructose 2,6-bisphosphate + H2O <=> D-Fructose 6-phosphate + Orthophosphate (R00763, EC 3.1.3.46). Catalysed by 6-phosphofructo-2-kinase / fructose-2,6-biphosphatase 3: 104800751, 104815810.
- D-Fructose 1-phosphate <=> Glycerone phosphate + D-Glyceraldehyde (R02568, EC 4.1.2.13). Catalysed by fructose-bisphosphate aldolase, class I: 104807769, 104804115, 104805054, 104805087, 104816369, 104827479, 104823226, 104823466, 104824793, 104817719.
- beta-D-Fructose 2,6-bisphosphate => beta-D-Fructose 6-phosphate. beta-D-Fructose 2,6-bisphosphate + H2O <=> beta-D-Fructose 6-phosphate + Orthophosphate (R02731, EC 3.1.3.46). Catalysed by 6-phosphofructo-2-kinase / fructose-2,6-biphosphatase 3: 104800751, 104815810.
- 1,4-beta-D-Mannan => D-Mannose. 1,4-beta-D-Mannan + (n-1) H2O <=> n D-Mannose (R01332, EC 3.2.1.78). Catalysed by mannan endo-1,4-beta-mannosidase: 104804062, 104801334, 104814504, 104816158, 104821301.
- ADP-mannose => D-Mannose 1-phosphate. ADP-mannose + H2O <=> AMP + D-Mannose 1-phosphate (R02677, EC 3.6.1.21). Catalysed by ADP-sugar diphosphatase: 104806355.
- D-Sorbitol <=> D-Fructose. D-Sorbitol + NAD+ <=> D-Fructose + NADH + H+ (R00875, EC 1.1.1.14). Catalysed by L-iditol 2-dehydrogenase: 104811484.
- alpha-D-Glucose <=> D-Fructose (R00878, EC 5.3.1.5). Catalysed by xylose isomerase: 104813530.

Name of this pathway: Fructose and mannose metabolism - Tarenaya hassleriana (spider flower)
KEGG pathway thj00051
Class: Metabolism > Carbohydrate metabolism

## Modules complete in this genome
- Ascorbate biosynthesis, plants, fructose-6P => ascorbate (M00114)
- GDP-L-Fuc biosynthesis, GDP-Man => GDP-L-Fuc (M01016)
- GDP-Man biosynthesis, Man => GDP-Man (M01015)
- GDP-Man biosynthesis, Fru-6P => GDP-Man (M01000)
